# N-Glycan biosynthesis - Plecotus auritus (brown big-eared bat)
KEGG pathway pots00510
Organism: Plecotus auritus (brown big-eared bat)
Genes are placed on KEGG's reference pathway by orthology. The organism may not use every step.
Only part of this genome's gene assignments is listed here.
Class: Metabolism > Glycan biosynthesis and metabolism

N-glycan biosynthesis, complex type (module M00075, complete in this genome)
1) (GlcNAc)3 (Man)5 (Asn)1 => (GlcNAc)3 (Man)3 (Asn)1. Reaction R05984.
2) (GlcNAc)3 (Man)3 (Asn)1 => (GlcNAc)4 (Man)3 (Asn)1. UDP-N-acetyl-D-glucosamine + G00014 <=> UDP + G00015 (R05985, EC 2.4.1.143). Catalysed by alpha-1,6-mannosyl-glycoprotein beta-1,2-N-acetylglucosaminyltransferase: MGAT2 (308255585).
3) (GlcNAc)4 (Man)3 (Asn)1 => (GlcNAc)5 (Man)3 (Asn)1. UDP-N-acetyl-D-glucosamine + G00015 <=> UDP + G00019 (R05986, EC 2.4.1.144). Catalysed by beta-1,4-mannosyl-glycoprotein beta-1,4-N-acetylglucosaminyltransferase: MGAT3 (308245101).
4) From the product of step 2: (GlcNAc)4 (Man)3 (Asn)1 => (GlcNAc)5 (Man)3 (Asn)1. Reaction R05987.
5) (GlcNAc)5 (Man)3 (Asn)1 => (GlcNAc)6 (Man)3 (Asn)1. Reaction R05991.
6) (GlcNAc)6 (Man)3 (Asn)1 => (GlcNAc)7 (Man)3 (Asn)1. UDP-N-acetyl-D-glucosamine + G00021 <=> UDP + G00022 (R05992, EC 2.4.1.201). Catalysed by alpha-1,3-mannosylglycoprotein beta-1,4-N-acetylglucosaminyltransferase C: MGAT4C (308245100).
7) From the product of step 2: (GlcNAc)4 (Man)3 (Asn)1 => Core fucose. GDP-L-fucose + G00015 <=> GDP + Core fucose (R05988, EC 2.4.1.68). Catalysed by glycoprotein 6-alpha-L-fucosyltransferase: FUT8 (308256166).
8) Core fucose => (Gal)2 (GlcNAc)4 (LFuc)1 (Man)3 (Asn)1. 2 UDP-D-galactose + Core fucose <=> 2 UDP + G00017 (R05989, EC 2.4.1.38). Catalysed by beta-1,4-galactosyltransferase 1: B4GALT1 (308248090); beta-1,4-galactosyltransferase 2: B4GALT2 (308240905); beta-1,4-galactosyltransferase 3: B4GALT3 (308237665).
9) (Gal)2 (GlcNAc)4 (LFuc)1 (Man)3 (Asn)1 => DS 3. Reaction R05990.

N-glycan precursor biosynthesis (module M00055, partly present)
1) Dolichyl phosphate => N-Acetyl-D-glucosaminyldiphosphodolichol. Reaction R05969.
2) N-Acetyl-D-glucosaminyldiphosphodolichol => N,N'-Chitobiosyldiphosphodolichol. UDP-N-acetyl-D-glucosamine + N-Acetyl-D-glucosaminyldiphosphodolichol <=> UDP + N,N'-Chitobiosyldiphosphodolichol (R05970, EC 2.4.1.141). Catalysed by beta-1,4-N-acetylglucosaminyltransferase: ALG13 (308239953).
3) N,N'-Chitobiosyldiphosphodolichol => (GlcNAc)2 (Man)1 (PP-Dol)1. GDP-D-mannose + N,N'-Chitobiosyldiphosphodolichol <=> GDP + G00003 (R05972, EC 2.4.1.142). Catalysed by beta-1,4-mannosyltransferase: ALG1 (308254578).
4) (GlcNAc)2 (Man)1 (PP-Dol)1 => (GlcNAc)2 (Man)2 (PP-Dol)1. GDP-D-mannose + G00003 <=> GDP + G00004 (R05973, EC 2.4.1.132). Catalysed by alpha-1,3/alpha-1,6-mannosyltransferase: ALG2 (308249443).
5) (GlcNAc)2 (Man)2 (PP-Dol)1 => (GlcNAc)2 (Man)3 (PP-Dol)1. GDP-D-mannose + G00004 <=> GDP + G00005 (R06238, EC 2.4.1.257). Catalysed by alpha-1,3/alpha-1,6-mannosyltransferase: ALG2.
6) (GlcNAc)2 (Man)3 (PP-Dol)1 => (GlcNAc)2 (Man)4 (PP-Dol)1. G00005 + GDP-D-mannose <=> G10526 + GDP (R06127, EC 2.4.1.131). Catalysed by alpha-1,2-mannosyltransferase: ALG11 (308243571).
7) (GlcNAc)2 (Man)4 (PP-Dol)1 => (GlcNAc)2 (Man)5 (PP-Dol)1. G10526 + GDP-D-mannose <=> G00006 + GDP (R06128, EC 2.4.1.131). Catalysed by alpha-1,2-mannosyltransferase: ALG11.
8) (GlcNAc)2 (Man)5 (PP-Dol)1 => (GlcNAc)2 (Man)6 (PP-Dol)1. Reaction R06258.
9) (GlcNAc)2 (Man)6 (PP-Dol)1 => (GlcNAc)2 (Man)7 (PP-Dol)1. Dolichyl phosphate D-mannose + G10595 <=> Dolichyl phosphate + G10596 (R06259, EC 2.4.1.259). Catalysed by alpha-1,2-mannosyltransferase: ALG9 (308234534).
10) (GlcNAc)2 (Man)7 (PP-Dol)1 => (GlcNAc)2 (Man)8 (PP-Dol)1. Dolichyl phosphate D-mannose + G10596 <=> Dolichyl phosphate + G10597 (R06260, EC 2.4.1.260). Catalysed by alpha-1,6-mannosyltransferase: ALG12 (308244984).
11) (GlcNAc)2 (Man)8 (PP-Dol)1 => (GlcNAc)2 (Man)9 (PP-Dol)1. Dolichyl phosphate D-mannose + G10597 <=> Dolichyl phosphate + G00007 (R06261, EC 2.4.1.261). Catalysed by alpha-1,2-mannosyltransferase: ALG9.
12) From the substrate of step 1: Dolichyl phosphate => Dolichyl beta-D-glucosyl phosphate. UDP-glucose + Dolichyl phosphate <=> UDP + Dolichyl beta-D-glucosyl phosphate (R01005, EC 2.4.1.117). Catalysed by dolichyl-phosphate beta-glucosyltransferase: ALG5 (308245135).
13) Dolichyl beta-D-glucosyl phosphate + (GlcNAc)2 (Man)9 (PP-Dol)1 => (Glc)1 (GlcNAc)2 (Man)9 (PP-Dol)1. Dolichyl D-glucosyl phosphate + G00007 <=> Dolichyl phosphate + G10598 (R06262, EC 2.4.1.267). Catalysed by alpha-1,3-glucosyltransferase: ALG6 (308242385).
14) (Glc)1 (GlcNAc)2 (Man)9 (PP-Dol)1 => (Glc)2 (GlcNAc)2 (Man)9 (PP-Dol)1. Dolichyl D-glucosyl phosphate + G10598 <=> Dolichyl phosphate + G10599 (R06263, EC 2.4.1.265). Catalysed by alpha-1,3-glucosyltransferase: ALG8 (308234349).
15) (Glc)2 (GlcNAc)2 (Man)9 (PP-Dol)1 => (Glc)3 (GlcNAc)2 (Man)9 (PP-Dol)1. Dolichyl D-glucosyl phosphate + G10599 <=> Dolichyl phosphate + G00008 (R06264, EC 2.4.1.256). Catalysed by alpha-1,2-glucosyltransferase: ALG10 (308244956).

N-glycan precursor trimming (module M00073, partly present)
1) (Glc)3 (GlcNAc)2 (Man)9 (Asn)1 => (Glc)2 (GlcNAc)2 (Man)9 (Asn)1. H2O + G00009 <=> beta-D-Glucose + G00171 (R05979, EC 3.2.1.106). Catalysed by mannosyl-oligosaccharide glucosidase: MOGS (308257312).
2) (Glc)2 (GlcNAc)2 (Man)9 (Asn)1 => (Glc)1 (GlcNAc)2 (Man)9 (Asn)1. H2O + G00171 <=> D-Glucose + G00010 (R05980, EC 3.2.1.207). Catalysed by mannosyl-oligosaccharide alpha-1,3-glucosidase: GANAB (308234698).
3) (Glc)1 (GlcNAc)2 (Man)9 (Asn)1 => (GlcNAc)2 (Man)9 (Asn)1. H2O + G00010 <=> D-Glucose + G00011 (R05981, EC 3.2.1.207). Catalysed by mannosyl-oligosaccharide alpha-1,3-glucosidase: GANAB.
4) (GlcNAc)2 (Man)9 (Asn)1 => (GlcNAc)2 (Man)8 (Asn)1. Reaction R06722.
5) (GlcNAc)2 (Man)8 (Asn)1 => (GlcNAc)2 (Man)5 (Asn)1. Reaction R12479.

Further reactions
* (Glc)3 (GlcNAc)2 (Man)9 (PP-Dol)1 + Protein asparagine => Dolichyl diphosphate + (Glc)3 (GlcNAc)2 (Man)9 (Asn)1. Protein asparagine + G00008 <=> Dolichyl diphosphate + G00009 (R05976, EC 2.4.99.18). Catalysed by dolichyl-diphosphooligosaccharide---protein glycosyltransferase subunit 4: AC0HY7_001211 (308234378), AC0HY7_016543 (308249710), AC0HY7_022817 (308255984), AC0HY7_023658 (308256825), OST4 (308256974); dolichyl-diphosphooligosaccharide---protein glycosyltransferase: STT3A (308238517), STT3B (308251380); dolichyl-diphosphooligosaccharide---protein glycosyltransferase subunit 1 (ribophorin I): RPN1 (308256036); dolichyl-diphosphooligosaccharide---protein glycosyltransferase subunit 2 (ribophorin II): RPN2 (308257038); dolichyl-diphosphooligosaccharide---protein glycosyltransferase subunit DDOST/WBP1: DDOST (308243113); dolichyl-diphosphooligosaccharide---protein glycosyltransferase subunit MAGT1/TUSC3: MAGT1 (308239950), TUSC3 (308245315); transmembrane protein 258: TMEM258 (308257892); dolichyl-diphosphooligosaccharide--protein glycosyltransferase subunit KCP2: KRTCAP2 (308237925).
* GDP-mannose + Dolichyl phosphate => Dolichyl phosphate D-mannose. GDP-mannose + Dolichyl phosphate <=> GDP + Dolichyl phosphate D-mannose (R01009, EC 2.4.1.83). Catalysed by dolichol phosphate-mannose biosynthesis regulatory protein: AC0HY7_006710 (308239877).
* (GlcNAc)2 (Man)5 (Asn)1 => (GlcNAc)3 (Man)5 (Asn)1. UDP-N-acetyl-D-glucosamine + G00012 <=> UDP + G00013 (R05983, EC 2.4.1.101). Catalysed by alpha-1,3-mannosyl-glycoprotein beta-1,2-N-acetylglucosaminyltransferase: MGAT1 (308251195).
* Dolichyl diphosphate => Dolichyl phosphate. Dolichyl diphosphate + H2O <=> Dolichyl phosphate + Orthophosphate (R01004, EC 3.6.1.43). Catalysed by dolichyldiphosphatase: DOLPP1 (308248506).
* Polyprenol => Dolichol. Dolichol + NADP+ <=> Polyprenol + NADPH + H+ (R12299, EC 1.3.1.94). Catalysed by 3-oxo-5-alpha-steroid 4-dehydrogenase 3 / polyprenol reductase: SRD5A3 (308247461).
* ditrans,polycis-Polyprenal => Dolichal. Dolichal + NADP+ <=> ditrans,polycis-Polyprenal + NADPH + H+ (R13444, EC 1.3.1.94). Catalysed by 3-oxo-5-alpha-steroid 4-dehydrogenase 3 / polyprenol reductase: SRD5A3.

Other genes on the map
* ST6GAL2 (308242096): beta-galactoside alpha-2,6-sialyltransferase (sialyltransferase 2) [K00779; EC 2.4.3.1]

Modules complete in this genome
* N-glycan biosynthesis, complex type (M00075)
